TRMT2B
Organism: Homo sapiens
Evidence: text mining, prediction, high-throughput screens or automatic expansion of pathway diagrams; not curated as such by hand
Identifier: Q96GJ1
Protein name: tRNA (uracil-5-)-methyltransferase homolog B

Text-mined or predicted regulation:
1. Transcription factors without a cited paper, each regulates transcription of TRMT2B: E2F4, ETS1, FOS, GATA2 [PAZAR, DoRothEA confidence D]

Intercellular roles and location: intracellular